A KEGG organism pathway
Organism: Thiospirochaeta perfilievii (Prokaryotes > Bacteria > Spirochaetota > Thiospirochaeta)
The steps and any description are KEGG's general ones. This genome's genes are matched to them by orthology.

Genes:
- EW093_03555: DEAD/DEAH box helicase [K03732; EC 5.6.2.7]
- EW093_12125: phosphopyruvate hydratase [K01689; EC 4.2.1.11]
- pnp (EW093_16595): polyribonucleotide nucleotidyltransferase [K00962; EC 2.7.7.8]
- EW093_02030: DEAD/DEAH box helicase [K11927; EC 5.6.2.7]
- EW093_16140: DEAD/DEAH box helicase [K11927; EC 5.6.2.7]
- EW093_12430: DEAD/DEAH box helicase [K05592; EC 5.6.2.7]
- EW093_02065: hypothetical protein [K03654; EC 5.6.2.4]
- recQ (EW093_02100): DNA helicase RecQ [K03654; EC 5.6.2.4]
- EW093_02810: ATP-dependent DNA helicase RecQ [K03654; EC 5.6.2.4]
- EW093_10275: RecQ family ATP-dependent DNA helicase [K03654; EC 5.6.2.4]
- rho (EW093_02395): transcription termination factor Rho [K03628]
- rny (EW093_10155): ribonuclease Y [K18682; EC 3.1.-.-]
- EW093_05970: ATP-dependent 6-phosphofructokinase [K00850; EC 2.7.1.11]
- dnaK (EW093_02495): molecular chaperone DnaK [K04043]
- groL (EW093_05910): chaperonin GroEL [K04077; EC 5.6.1.7]
- pcnB (EW093_04305): polynucleotide adenylyltransferase PcnB [K00970; EC 2.7.7.19]

The pathway described above: RNA degradation - Thiospirochaeta perfilievii
KEGG pathway sper03018
Class: Genetic Information Processing > Folding, sorting and degradation

The correct processing, quality control and turnover of cellular RNA molecules are critical to many aspects in the expression of genetic information. In eukaryotes, two major pathways of mRNA decay exist and both pathways are initiated by poly(A) shortening of the mRNA. In the 5' to 3' pathway, this is followed by decapping which then permits the 5' to 3' exonucleolytic degradation of transcripts. In the 3' to 5' pathway, the exosome, a large multisubunit complex, plays a key role. The exosome exists in archaeal cells, too. In bacteria, endoribonuclease E, a key enzyme involved in RNA decay and processing, organizes a protein complex called degradosome. RNase E or R interacts with the phosphate-dependent exoribonuclease polynucleotide phosphorylase, DEAD-box helicases, and additional factors in the RNA-degrading complex.
